Path2Models BMID000000140638: Fatty acid degradation
Organism: Nematostella vectensis
33 reactions and 35 genes.
The model assigns no subsystems; reactions are grouped by the KEGG pathway of their KEGG reaction, so a group may be only a fragment of its pathway. Arrows are two-way because the pipeline did not curate directions.

1. myristoyl-CoA:acetylCoA C-myristoyltransferase, EC 2.3.1.155, 2.3.1.16, 2.3.1.9
   CoA + 3-oxopalmitoyl-CoA(4-) <-> acetyl-CoA(4-) + myristoyl-CoA(4-)  (intracellular)
   Genes: NEMVE_v1g120584 or NEMVE_v1g188937

2. Lauroyl-CoA:acetyl-CoA C-acyltransferase, EC 2.3.1.155, 2.3.1.16, 2.3.1.9
   CoA + 3-oxotetradecanoyl-CoA <-> acetyl-CoA(4-) + lauroyl-CoA(4-)  (intracellular)
   Genes: NEMVE_v1g120584 or NEMVE_v1g188937

3. Decanoyl-CoA:acetyl-CoA C-acyltransferase, EC 2.3.1.155, 2.3.1.16, 2.3.1.9
   CoA + 3-oxolauroyl-CoA <-> acetyl-CoA(4-) + decanoyl-CoA  (intracellular)
   Genes: NEMVE_v1g120584 or NEMVE_v1g188937

4. Octanoyl-CoA:acetyl-CoA C-acyltransferase, EC 2.3.1.155, 2.3.1.16, 2.3.1.9
   CoA + 3-oxodecanoyl-CoA <-> acetyl-CoA(4-) + octanoyl-CoA(4-)  (intracellular)
   Genes: NEMVE_v1g120584 or NEMVE_v1g188937

5. Hexanoyl-CoA:acetyl-CoA C-acyltransferase, EC 2.3.1.155, 2.3.1.16, 2.3.1.9
   CoA + 3-oxooctanoyl-CoA <-> acetyl-CoA(4-) + hexanoyl-CoA  (intracellular)
   Genes: NEMVE_v1g120584 or NEMVE_v1g188937

6. butanoyl-CoA:acetyl-CoA C-butanoyltransferase, EC 2.3.1.155, 2.3.1.16, 2.3.1.9
   CoA + 3-oxohexanoyl-CoA <-> acetyl-CoA(4-) + butanoyl-CoA  (intracellular)
   Genes: NEMVE_v1g120584 or NEMVE_v1g188937 or NEMVE_v1g169195 or NEMVE_v1g239738

7. Acetyl-CoA:acetyl-CoA C-acetyltransferase, EC 2.3.1.16, 2.3.1.9
   CoA + acetoacetyl-CoA(4-) <-> 2 acetyl-CoA(4-)  (intracellular)
   Genes: NEMVE_v1g169195 or NEMVE_v1g239738

8. Butanoyl-CoA:oxygen 2-oxidoreductase, EC 1.3.3.6, 1.3.8.1, 1.3.8.7, 1.3.99.-, 1.3.99.2, 1.3.99.3
   H(+) + crotonoyl-CoA(4-) + FADH2 <-> H(+) + butanoyl-CoA + FAD  (intracellular)
   Genes: NEMVE_v1g118418 or NEMVE_v1g179716 or NEMVE_v1g125111 or NEMVE_v1g170851 or NEMVE_v1g235541 or NEMVE_v1g237514

9. Hexanoyl-CoA:(acceptor) 2,3-oxidoreductase, EC 1.3.3.6, 1.3.8.1, 1.3.8.7, 1.3.8.8, 1.3.99.-, 1.3.99.13, 1.3.99.2, 1.3.99.3
   H(+) + FADH2 + trans-hex-2-enoyl-CoA <-> H(+) + hexanoyl-CoA + FAD  (intracellular)
   Genes: NEMVE_v1g118418 or NEMVE_v1g179716 or NEMVE_v1g125111 or NEMVE_v1g170851 or NEMVE_v1g235541 or NEMVE_v1g237514 or NEMVE_v1g228294

10. Octanoyl-CoA:oxygen 2-oxidoreductase, EC 1.3.3.6, 1.3.8.7, 1.3.8.8, 1.3.99.-, 1.3.99.13, 1.3.99.3
   H(+) + octanoyl-CoA(4-) + FAD <-> H(+) + FADH2 + trans-oct-2-enoyl-CoA  (intracellular)
   Genes: NEMVE_v1g125111 or NEMVE_v1g170851 or NEMVE_v1g235541 or NEMVE_v1g237514 or NEMVE_v1g228294

11. (S)-Hydroxyoctanoyl-CoA hydro-lyase, EC 4.2.1.17, 4.2.1.74
   H2O + trans-oct-2-enoyl-CoA <-> (S)-3-hydroxyoctanoyl-CoA  (intracellular)
   Genes: NEMVE_v1g108550 or NEMVE_v1g195800

12. (S)-hydroxyoctanoyl-CoA:NAD+ oxidoreductase, EC 1.1.1.211, 1.1.1.35
   H(+) + NADH(2-) + 3-oxooctanoyl-CoA <-> (S)-3-hydroxyoctanoyl-CoA + NAD(+)  (intracellular)
   Genes: NEMVE_v1g195800 or NEMVE_v1g200530

13. (S)-3-Hydroxyhexadecanoyl-CoA:NAD+ oxidoreductase, EC 1.1.1.211, 1.1.1.35
   H(+) + NADH(2-) + 3-oxopalmitoyl-CoA(4-) <-> NAD(+) + (S)-3-hydroxypalmitoyl-CoA  (intracellular)
   Genes: NEMVE_v1g195800 or NEMVE_v1g200530

14. (S)-3-Hydroxyhexadecanoyl-CoA hydro-lyase, EC 4.2.1.17, 4.2.1.74
   H2O + (E)-hexadec-2-enoyl-CoA <-> (S)-3-hydroxypalmitoyl-CoA  (intracellular)
   Genes: NEMVE_v1g108550 or NEMVE_v1g195800

15. (S)-3-Hydroxytetradecanoyl-CoA:NAD+ oxidoreductase, EC 1.1.1.211, 1.1.1.35
   H(+) + NADH(2-) + 3-oxotetradecanoyl-CoA <-> (S)-3-hydroxytetradecanoyl-CoA + NAD(+)  (intracellular)
   Genes: NEMVE_v1g195800 or NEMVE_v1g200530

16. (S)-3-Hydroxytetradecanoyl-CoA hydro-lyase, EC 4.2.1.17, 4.2.1.74
   H2O + trans-tetradec-2-enoyl-CoA <-> (S)-3-hydroxytetradecanoyl-CoA  (intracellular)
   Genes: NEMVE_v1g108550 or NEMVE_v1g195800

17. (S)-3-hydroxydodecanoyl-CoA:NAD+ oxidoreductase, EC 1.1.1.211, 1.1.1.35
   H(+) + NADH(2-) + 3-oxolauroyl-CoA <-> (S)-3-hydroxylauroyl-CoA + NAD(+)  (intracellular)
   Genes: NEMVE_v1g195800 or NEMVE_v1g200530

18. (S)-3-Hydroxydodecanoyl-CoA hydro-lyase, EC 4.2.1.17, 4.2.1.74
   H2O + trans-dodec-2-enoyl-CoA(4-) <-> (S)-3-hydroxylauroyl-CoA  (intracellular)
   Genes: NEMVE_v1g108550 or NEMVE_v1g195800

19. (S)-hydroxydecanoyl-CoA:NAD+ oxidoreductase, EC 1.1.1.211, 1.1.1.35
   H(+) + NADH(2-) + 3-oxodecanoyl-CoA <-> (S)-3-hydroxydecanoyl-CoA + NAD(+)  (intracellular)
   Genes: NEMVE_v1g195800 or NEMVE_v1g200530

20. (S)-Hydroxydecanoyl-CoA hydro-lyase, EC 4.2.1.17, 4.2.1.74
   H2O + trans-dec-2-enoyl-CoA <-> (S)-3-hydroxydecanoyl-CoA  (intracellular)
   Genes: NEMVE_v1g108550 or NEMVE_v1g195800

21. (S)-hydroxyhexanoyl-CoA:NAD+ oxidoreductase, EC 1.1.1.211, 1.1.1.35
   H(+) + NADH(2-) + 3-oxohexanoyl-CoA <-> (S)-3-hydroxyhexanoyl-CoA + NAD(+)  (intracellular)
   Genes: NEMVE_v1g195800 or NEMVE_v1g200530

22. (S)-Hydroxyhexanoyl-CoA hydro-lyase, EC 4.2.1.-, 4.2.1.17, 4.2.1.74
   H2O + trans-hex-2-enoyl-CoA <-> (S)-3-hydroxyhexanoyl-CoA  (intracellular)
   Genes: NEMVE_v1g108550 or NEMVE_v1g195800

23. (S)-3-Hydroxybutanoyl-CoA:NAD+ oxidoreductase, EC 1.1.1.157, 1.1.1.211, 1.1.1.35
   H(+) + NADH(2-) + acetoacetyl-CoA(4-) <-> (S)-3-hydroxybutanoyl-CoA(4-) + NAD(+)  (intracellular)
   Genes: NEMVE_v1g200530

24. (S)-3-Hydroxybutanoyl-CoA hydro-lyase, EC 4.2.1.-, 4.2.1.116, 4.2.1.17, 4.2.1.55
   H2O + crotonoyl-CoA(4-) <-> (S)-3-hydroxybutanoyl-CoA(4-)  (intracellular)
   Genes: NEMVE_v1g108550 or NEMVE_v1g195800

25. Aldehyde:NAD+ oxidoreductase, EC 1.2.1.3, 1.2.1.5
   H2O + aldehyde + NAD(+) <-> 2 H(+) + NADH(2-) + fatty acid anion  (intracellular)
   Genes: NEMVE_v1g154509 or NEMVE_v1g170078 or NEMVE_v1g175287 or NEMVE_v1g179476 or NEMVE_v1g192075 or NEMVE_v1g235302

26. Decanoyl-CoA:(acceptor) 2,3-oxidoreductase, EC 1.3.3.6, 1.3.8.7, 1.3.8.8, 1.3.99.-, 1.3.99.13, 1.3.99.3
   H(+) + FADH2 + trans-dec-2-enoyl-CoA <-> H(+) + decanoyl-CoA + FAD  (intracellular)
   Genes: NEMVE_v1g125111 or NEMVE_v1g170851 or NEMVE_v1g235541 or NEMVE_v1g237514 or NEMVE_v1g228294

27. Lauroyl-CoA:(acceptor) 2,3-oxidoreductase, EC 1.3.3.6, 1.3.8.7, 1.3.8.8, 1.3.99.-, 1.3.99.13, 1.3.99.3
   H(+) + lauroyl-CoA(4-) + FAD <-> H(+) + FADH2 + trans-dodec-2-enoyl-CoA(4-)  (intracellular)
   Genes: NEMVE_v1g125111 or NEMVE_v1g170851 or NEMVE_v1g235541 or NEMVE_v1g237514 or NEMVE_v1g228294

28. Tetradecanoyl-CoA:(acceptor) 2,3-oxidoreductase, EC 1.3.3.6, 1.3.8.7, 1.3.8.8, 1.3.8.9, 1.3.99.-, 1.3.99.13, 1.3.99.3
   H(+) + myristoyl-CoA(4-) + FAD <-> H(+) + FADH2 + trans-tetradec-2-enoyl-CoA  (intracellular)
   Genes: NEMVE_v1g125111 or NEMVE_v1g170851 or NEMVE_v1g235541 or NEMVE_v1g237514 or NEMVE_v1g226991 or NEMVE_v1g228294

29. cis,cis-3,6-Dodecadienoyl-CoA delta3-cis-delta2-trans-isomerase, EC 5.3.3.8
   trans,cis-Lauro-2,6-dienoyl-CoA <-> cis,cis-3,6-Dodecadienoyl-CoA  (intracellular)
   Genes: NEMVE_v1g194333 or NEMVE_v1g202353

30. Glutaryl-CoA:(acceptor) 2,3-oxidoreductase (decarboxylating), EC 1.3.8.6, 1.3.99.7
   H(+) + CO(2) + crotonoyl-CoA(4-) + FADH2 <-> 2 H(+) + glutaryl-CoA(5-) + FAD  (intracellular)
   Genes: NEMVE_v1g159736

31. Palmitoyl-CoA:oxygen 2-oxidoreductase, EC 1.3.3.6, 1.3.8.7, 1.3.8.8, 1.3.8.9, 1.3.99.-, 1.3.99.13, 1.3.99.3
   H(+) + palmitoyl-CoA + FAD <-> H(+) + FADH2 + (E)-hexadec-2-enoyl-CoA  (intracellular)
   Genes: NEMVE_v1g125111 or NEMVE_v1g170851 or NEMVE_v1g235541 or NEMVE_v1g237514 or NEMVE_v1g226991 or NEMVE_v1g228294

32. Palmitate:CoA ligase (AMP-forming), EC 6.2.1.12, 6.2.1.3
   diphosphate(3-) + AMP + palmitoyl-CoA <-> palmitate + CoA + ATP  (intracellular)
   Genes: NEMVE_v1g162278 or NEMVE_v1g195566 or NEMVE_v1g231022 or NEMVE_v1g239941 or NEMVE_v1g89846 or NEMVE_v1g92170 or NEMVE_v1g136346 or NEMVE_v1g187212

33. Palmitoyl-CoA:L-carnitine O-palmitoyltransferase, EC 2.3.1.21
   (R)-carnitine + palmitoyl-CoA <-> CoA + (S)-palmitoylcarnitine  (intracellular)
   Genes: NEMVE_v1g167183 or NEMVE_v1g236240 or NEMVE_v1g244361

Genes: NEMVE_v1g108550, NEMVE_v1g195800, NEMVE_v1g200530, NEMVE_v1g120584, NEMVE_v1g188937, NEMVE_v1g169195, NEMVE_v1g239738, NEMVE_v1g118418, NEMVE_v1g179716, NEMVE_v1g125111, NEMVE_v1g170851, NEMVE_v1g235541, NEMVE_v1g237514, NEMVE_v1g228294, NEMVE_v1g194333, NEMVE_v1g202353, NEMVE_v1g159736, NEMVE_v1g226991, NEMVE_v1g154509, NEMVE_v1g170078, NEMVE_v1g175287, NEMVE_v1g179476, NEMVE_v1g192075, NEMVE_v1g235302, NEMVE_v1g162278, NEMVE_v1g195566, NEMVE_v1g231022, NEMVE_v1g239941, NEMVE_v1g89846, NEMVE_v1g92170, NEMVE_v1g136346, NEMVE_v1g187212, NEMVE_v1g167183, NEMVE_v1g236240, NEMVE_v1g244361